Organism: Allium sativum
Source: MapMan bin assignment (PLAZA 5.0)

Genes assigned to this bin (1):
- Asa6G02897

MapMan bin: Cellular respiration > oxidative phosphorylation > NADH dehydrogenase complex > non-core modules > beta subcomplex > component NDUFB9
Identifier: 2.4.1.4.2.7
Parent bin: Cellular respiration > oxidative phosphorylation > NADH dehydrogenase complex > non-core modules > beta subcomplex
